Pathway: Carbapenem biosynthesis - Desulfurella acetivorans
KEGG pathway dav00332
Organism: Desulfurella acetivorans (Prokaryotes > Bacteria > Campylobacterota > Desulfurella)
Projected from a reference pathway through KEGG orthologs, so not all of it need apply to this organism.
Class: Metabolism > Biosynthesis of other secondary metabolites

Carbapenems are broad-spectrum beta-lactam antibiotics, which are often considered as the antibiotics of last resort. A naturally occurring carbapenem, thienamycin, was first discovered in Streptomyces cattleya. This diagram shows how a simple carbapenem, carbapenem-3-carboxylate, is synthesized from malonyl-CoA and pyrroline-5-carboxylate. For structurally complex carbapenems, such as thienamycin, olivanic acid, epi-thienamycin and carbapenems of the OA-6129 group, uncertainty remains about the mechanism and timing for the inversion of the C-5 carbapenam bridgehead, the desaturation of the C-2/C-3 bond and the attachment of the C-2 and C-6 side chains.

Reactions:
- L-Glutamate => L-Glutamyl 5-phosphate. ATP + L-Glutamate <=> ADP + L-Glutamyl 5-phosphate (R00239, EC 2.7.2.11). Catalysed by glutamate 5-kinase: DESACE_07290.
- L-Glutamyl 5-phosphate => L-Glutamate 5-semialdehyde. L-Glutamate 5-semialdehyde + Orthophosphate + NADP+ <=> L-Glutamyl 5-phosphate + NADPH + H+ (R03313, EC 1.2.1.41). Catalysed by glutamate-5-semialdehyde dehydrogenase: proA (DESACE_07295).
